Styrene degradation - Acinetobacter zhairuonensis
KEGG pathway azu00643
Organism: Acinetobacter zhairuonensis (Prokaryotes > Bacteria > other Gammaproteobacteria > Acinetobacter)
Projected from a reference pathway through KEGG orthologs, so not all of it need apply to this organism.
Only part of this genome's gene assignments is listed here.
Class: Metabolism > Xenobiotics biodegradation and metabolism

Reactions:
  4-Maleylacetoacetate <=> 4-Fumarylacetoacetate (R03181, EC 5.2.1.2). Catalysed by maleylacetoacetate isomerase: maiA (ACJQW4_07715).
